A KEGG organism pathway
Organism: Apteryx rowi (Okarito brown kiwi) (Eukaryotes > Animals > Birds > Palaeognathae)
Derived from the reference map by orthology, which does not show that the pathway is active here.

[Reaction sequence 1]
(1) Cholesterol => 20alpha-Hydroxycholesterol. Cholesterol + Oxygen + 2 H+ + 2 Reduced adrenal ferredoxin <=> 20alpha-Hydroxycholesterol + H2O + 2 Oxidized adrenal ferredoxin (R01454, EC 1.14.15.6). Catalysed by cholesterol monooxygenase (side-chain-cleaving): 112967327.
(2) 20alpha-Hydroxycholesterol => 20alpha,22beta-Dihydroxycholesterol. 20alpha-Hydroxycholesterol + Oxygen + 2 Reduced adrenal ferredoxin + 2 H+ <=> 20alpha,22beta-Dihydroxycholesterol + H2O + 2 Oxidized adrenal ferredoxin (R04854, EC 1.14.15.6). Catalysed by cholesterol monooxygenase (side-chain-cleaving): 112967327.
(3) From the substrate of step 1: Cholesterol => 22(R)-Hydroxycholesterol. Cholesterol + Oxygen + 2 Reduced adrenal ferredoxin + 2 H+ <=> 22(R)-Hydroxycholesterol + H2O + 2 Oxidized adrenal ferredoxin (R02723, EC 1.14.15.6). Catalysed by cholesterol monooxygenase (side-chain-cleaving): 112967327.
(4) 22(R)-Hydroxycholesterol => 20alpha,22beta-Dihydroxycholesterol. 22(R)-Hydroxycholesterol + Oxygen + 2 Reduced adrenal ferredoxin + 2 H+ <=> 20alpha,22beta-Dihydroxycholesterol + H2O + 2 Oxidized adrenal ferredoxin (R04855, EC 1.14.15.6). Catalysed by cholesterol monooxygenase (side-chain-cleaving): 112967327.
(5) 20alpha,22beta-Dihydroxycholesterol => Pregnenolone. 20alpha,22beta-Dihydroxycholesterol + Oxygen + 2 Reduced adrenal ferredoxin + 2 H+ <=> 4-Methylpentanal + Pregnenolone + 2 H2O + 2 Oxidized adrenal ferredoxin (R03933, EC 1.14.15.6). Catalysed by cholesterol monooxygenase (side-chain-cleaving): 112967327.
(6) Pregnenolone <=> Progesterone. Pregnenolone + NAD+ <=> Progesterone + NADH + H+ (R02216, EC 1.1.1.145, 5.3.3.1). Catalysed by 3beta-hydroxy-Delta5-steroid dehydrogenase / steroid Delta-isomerase: 112963963.

[Reaction sequence 2]
(1) Pregnenolone => 17alpha-Hydroxypregnenolone. Pregnenolone + [Reduced NADPH---hemoprotein reductase] + Oxygen <=> 17alpha-Hydroxypregnenolone + [Oxidized NADPH---hemoprotein reductase] + H2O (R03783, EC 1.14.14.19). Catalysed by steroid 17alpha-monooxygenase / 17alpha-hydroxyprogesterone deacetylase: 112967993.
(2) 17alpha-Hydroxypregnenolone => Dehydroepiandrosterone. 17alpha-Hydroxypregnenolone + [Reduced NADPH---hemoprotein reductase] + Oxygen <=> Dehydroepiandrosterone + Acetate + [Oxidized NADPH---hemoprotein reductase] + H2O (R08517, EC 1.14.14.32). Catalysed by steroid 17alpha-monooxygenase / 17alpha-hydroxyprogesterone deacetylase: 112967993.
(3) Dehydroepiandrosterone => Androstenedione. Dehydroepiandrosterone + NAD+ <=> Androstenedione + NADH + H+ (R01837, EC 1.1.1.145, 5.3.3.1). Catalysed by 3beta-hydroxy-Delta5-steroid dehydrogenase / steroid Delta-isomerase: 112963963.
(4) Androstenedione => 19-Hydroxyandrost-4-ene-3,17-dione. Androstenedione + [Reduced NADPH---hemoprotein reductase] + Oxygen <=> 19-Hydroxyandrost-4-ene-3,17-dione + [Oxidized NADPH---hemoprotein reductase] + H2O (R01840, EC 1.14.14.14). Catalysed by aromatase: 112963461.
(5) 19-Hydroxyandrost-4-ene-3,17-dione => 19-Oxoandrost-4-ene-3,17-dione. 19-Hydroxyandrost-4-ene-3,17-dione + [Reduced NADPH---hemoprotein reductase] + Oxygen <=> 19-Oxoandrost-4-ene-3,17-dione + [Oxidized NADPH---hemoprotein reductase] + 2 H2O (R04759, EC 1.14.14.14). Catalysed by aromatase: 112963461.
(6) 19-Oxoandrost-4-ene-3,17-dione => Estrone. 19-Oxoandrost-4-ene-3,17-dione + Oxygen + [Reduced NADPH---hemoprotein reductase] <=> Estrone + Formate + [Oxidized NADPH---hemoprotein reductase] + H2O (R02351, EC 1.14.14.14). Catalysed by aromatase: 112963461.

[Reaction sequence 3]
(1) Pregnenolone => 17alpha-Hydroxypregnenolone. Reaction R03783 (112967993), as in step 1 of reaction sequence 2.
(2) 17alpha-Hydroxypregnenolone => Dehydroepiandrosterone. Reaction R08517 (112967993), as in step 2 of reaction sequence 2.
(3) Dehydroepiandrosterone => Androstenedione. Reaction R01837 (112963963), as in step 3 of reaction sequence 2.
(4) Androstenedione <=> Testosterone. Testosterone + NAD+ <=> Androstenedione + NADH + H+ (R01836, EC 1.1.1.239). Catalysed by 17beta-estradiol 17-dehydrogenase / 3alpha(17beta)-hydroxysteroid dehydrogenase (NAD+): HSD17B2 (112963132); 17beta-estradiol 17-dehydrogenase / all-trans-retinol dehydrogenase (NAD+) / 3alpha(17beta)-hydroxysteroid dehydrogenase (NAD+): 112962016.
(5) Testosterone => Dihydrotestosterone. Dihydrotestosterone + NADP+ <=> Testosterone + NADPH + H+ (R02497, EC 1.3.1.22). Catalysed by 3-oxo-5-alpha-steroid 4-dehydrogenase 1: SRD5A1 (112978443); 3-oxo-5-alpha-steroid 4-dehydrogenase 2: SRD5A2 (112973964); 3-oxo-5-alpha-steroid 4-dehydrogenase 3 / polyprenol reductase: SRD5A3 (112975832).

[Reaction sequence 4]
(1) Pregnenolone => 17alpha-Hydroxypregnenolone. Reaction R03783 (112967993), as in step 1 of reaction sequence 2.
(2) 17alpha-Hydroxypregnenolone <=> 17alpha-Hydroxyprogesterone. 17alpha-Hydroxypregnenolone + NAD+ <=> 17alpha-Hydroxyprogesterone + NADH + H+ (R03327, EC 1.1.1.145, 5.3.3.1). Catalysed by 3beta-hydroxy-Delta5-steroid dehydrogenase / steroid Delta-isomerase: 112963963.
(3) 17alpha-Hydroxyprogesterone => 5alpha-Pregnan-17alpha-ol-3,20-dione. 5alpha-Pregnan-17alpha-ol-3,20-dione + NADP+ <=> 17alpha-Hydroxyprogesterone + NADPH + H+ (R13215, EC 1.3.1.22). Catalysed by 3-oxo-5-alpha-steroid 4-dehydrogenase 1: SRD5A1.
(4) 5alpha-Pregnan-17alpha-ol-3,20-dione => 5alpha-Pregnane-3alpha,17alpha-diol-20-one. 5alpha-Pregnan-17alpha-ol-3,20-dione + NADH + H+ <=> 5alpha-Pregnane-3alpha,17alpha-diol-20-one + NAD+ (R13216, EC 1.1.1.239). Catalysed by 17beta-estradiol 17-dehydrogenase / all-trans-retinol dehydrogenase (NAD+) / 3alpha(17beta)-hydroxysteroid dehydrogenase (NAD+): 112962016.
(5) 5alpha-Pregnane-3alpha,17alpha-diol-20-one => Androsterone. 5alpha-Pregnane-3alpha,17alpha-diol-20-one + [Reduced NADPH---hemoprotein reductase] + Oxygen <=> Androsterone + Acetate + [Oxidized NADPH---hemoprotein reductase] + H2O (R13218, EC 1.14.14.32). Catalysed by steroid 17alpha-monooxygenase / 17alpha-hydroxyprogesterone deacetylase: 112967993.
(6) Androsterone => Androstan-3alpha,17beta-diol. Androstan-3alpha,17beta-diol + NAD+ <=> Androsterone + NADH + H+ (R13039, EC 1.1.1.-). Catalysed by hydroxysteroid 17beta dehydrogenase 11: 112967356.
(7) Androstan-3alpha,17beta-diol <=> Dihydrotestosterone. Androstan-3alpha,17beta-diol + NAD+ <=> Dihydrotestosterone + NADH + H+ (R04330, EC 1.1.1.239). Catalysed by 17beta-estradiol 17-dehydrogenase / all-trans-retinol dehydrogenase (NAD+) / 3alpha(17beta)-hydroxysteroid dehydrogenase (NAD+): 112962016.

[Reaction sequence 5 (genes listed for only part of it)]
(1) Progesterone => 17alpha-Hydroxyprogesterone. Progesterone + [Reduced NADPH---hemoprotein reductase] + Oxygen <=> 17alpha-Hydroxyprogesterone + [Oxidized NADPH---hemoprotein reductase] + H2O (R02211, EC 1.14.14.19). Catalysed by steroid 17alpha-monooxygenase / 17alpha-hydroxyprogesterone deacetylase: 112967993.
(2) 17alpha-Hydroxyprogesterone => 11-Deoxycortisol. Reaction R03326. No gene is listed for this step.
(3) 11-Deoxycortisol => Cortisol. 11-Deoxycortisol + 2 Reduced ferredoxin + Oxygen + 2 H+ <=> Cortisol + 2 Oxidized ferredoxin + H2O (R02843, EC 1.14.15.4). Catalysed by steroid 11beta-monooxygenase: 112976664.
(4) Cortisol => Cortisone. Cortisol + NAD+ <=> Cortisone + NADH + H+ (R02834, EC 1.1.1.-). Catalysed by corticosteroid 11-beta-dehydrogenase isozyme 2: HSD11B2 (112973285). Alternatively: Cortisol + NADP+ <=> Cortisone + NADPH + H+ (R02836, EC 1.1.1.146). Catalysed by corticosteroid 11-beta-dehydrogenase isozyme 1: 112970600, 112971588, 112971589.

[Further reactions]
  11-Deoxycorticosterone => Corticosterone. 11-Deoxycorticosterone + 2 Reduced ferredoxin + Oxygen + 2 H+ <=> Corticosterone + 2 Oxidized ferredoxin + H2O (R03851, EC 1.14.15.4). Catalysed by steroid 11beta-monooxygenase: 112976664.
  21-Hydroxypregnenolone => 11-Deoxycorticosterone. 21-Hydroxypregnenolone + NAD+ <=> 11-Deoxycorticosterone + NADH + H+ (R04163, EC 1.1.1.145, 5.3.3.1). Catalysed by 3beta-hydroxy-Delta5-steroid dehydrogenase / steroid Delta-isomerase: 112963963.
  11-Deoxycorticosterone => 5alpha-Dihydrodeoxycorticosterone. 11-Deoxycorticosterone + NADPH + H+ <=> 5alpha-Dihydrodeoxycorticosterone + NADP+ (R08954, EC 1.3.1.22). Catalysed by 3-oxo-5-alpha-steroid 4-dehydrogenase 1: SRD5A1; 3-oxo-5-alpha-steroid 4-dehydrogenase 2: SRD5A2; 3-oxo-5-alpha-steroid 4-dehydrogenase 3 / polyprenol reductase: SRD5A3.
  Pregnenolone => 3beta-Hydroxypregn-5-en-20-one sulfate. Pregnenolone + Sulfate <=> 3beta-Hydroxypregn-5-en-20-one sulfate + H2O (R08942, EC 3.1.6.2). Catalysed by steryl-sulfatase: STS (112967786).
  Pregnenolone => 7alpha-Hydroxypregnenolone. Pregnenolone + NADPH + H+ + Oxygen <=> 7alpha-Hydroxypregnenolone + NADP+ + H2O (R08943, EC 1.14.14.29). Catalysed by 25/26-hydroxycholesterol 7alpha-hydroxylase: 112976995.
  Pregnenolone => 3beta-Hydroxypregn-5-en-20-one sulfate. Pregnenolone + 3'-Phosphoadenylyl sulfate <=> 3beta-Hydroxypregn-5-en-20-one sulfate + Adenosine 3',5'-bisphosphate (R08978, EC 2.8.2.2). Catalysed by alcohol sulfotransferase: SULT2A1 (112977344), 112967833.
  17alpha,21-Dihydroxypregnenolone => 11-Deoxycortisol. 11-Deoxycortisol + H+ + NADH <=> 17alpha,21-Dihydroxypregnenolone + NAD+ (R04849, EC 1.1.1.145, 5.3.3.1). Catalysed by 3beta-hydroxy-Delta5-steroid dehydrogenase / steroid Delta-isomerase: 112963963.
  17alpha,21-Dihydroxypregnenolone => 11beta,17alpha,21-Trihydroxypregnenolone. 17alpha,21-Dihydroxypregnenolone + 2 Reduced ferredoxin + Oxygen + 2 H+ <=> 11beta,17alpha,21-Trihydroxypregnenolone + 2 Oxidized ferredoxin + H2O (R04850, EC 1.14.15.4). Catalysed by steroid 11beta-monooxygenase: 112976664.
  11beta,17alpha,21-Trihydroxypregnenolone => Cortisol. Cortisol + H+ + NADH <=> 11beta,17alpha,21-Trihydroxypregnenolone + NAD+ (R02840, EC 1.1.1.145, 5.3.3.1). Catalysed by 3beta-hydroxy-Delta5-steroid dehydrogenase / steroid Delta-isomerase: 112963963.
  Cortisol => Dihydrocortisol. Dihydrocortisol + NADP+ <=> Cortisol + NADPH + H+ (R02841, EC 1.3.1.3). Catalysed by 3-oxo-5-beta-steroid 4-dehydrogenase: AKR1D1 (112974672).
  11beta-Hydroxyandrost-4-ene-3,17-dione => Adrenosterone. 11beta-Hydroxyandrost-4-ene-3,17-dione + NADP+ <=> Adrenosterone + NADPH + H+ (R04758, EC 1.1.1.146). Catalysed by corticosteroid 11-beta-dehydrogenase isozyme 1: 112970600, 112971588, 112971589.
  11beta-Hydroxyandrost-4-ene-3,17-dione => 11beta,17beta-Dihydroxy-4-androsten-3-one. 11beta,17beta-Dihydroxy-4-androsten-3-one + NAD+ <=> 11beta-Hydroxyandrost-4-ene-3,17-dione + NADH + H+ (R08945, EC 1.1.1.62). Catalysed by 17beta-estradiol 17-dehydrogenase: HSD17B1 (112968750); 17beta-estradiol 17-dehydrogenase / very-long-chain 3-oxoacyl-CoA reductase: HSD17B12 (112978372); 17beta-estradiol 17-dehydrogenase / 3alpha(17beta)-hydroxysteroid dehydrogenase (NAD+): HSD17B2; 17beta-estradiol 17-dehydrogenase / all-trans-retinol dehydrogenase (NAD+) / 3alpha(17beta)-hydroxysteroid dehydrogenase (NAD+): 112962016; 17beta-estradiol 17-dehydrogenase / 3beta-hydroxysteroid 3-dehydrogenase: HSD17B7 (112977170).
  11beta-Hydroxyandrost-4-ene-3,17-dione => 11beta,17beta-Dihydroxy-4-androsten-3-one. 11beta,17beta-Dihydroxy-4-androsten-3-one + NADP+ <=> 11beta-Hydroxyandrost-4-ene-3,17-dione + NADPH + H+ (R08980, EC 1.1.1.62). Catalysed by 17beta-estradiol 17-dehydrogenase: HSD17B1; 17beta-estradiol 17-dehydrogenase / very-long-chain 3-oxoacyl-CoA reductase: HSD17B12; 17beta-estradiol 17-dehydrogenase / 3alpha(17beta)-hydroxysteroid dehydrogenase (NAD+): HSD17B2; 17beta-estradiol 17-dehydrogenase / all-trans-retinol dehydrogenase (NAD+) / 3alpha(17beta)-hydroxysteroid dehydrogenase (NAD+): 112962016; 17beta-estradiol 17-dehydrogenase / 3beta-hydroxysteroid 3-dehydrogenase: HSD17B7.
  17alpha-Hydroxyprogesterone => 21-Deoxycortisol. 17alpha-Hydroxyprogesterone + 2 Reduced ferredoxin + Oxygen + 2 H+ <=> 21-Deoxycortisol + 2 Oxidized ferredoxin + H2O (R03329, EC 1.14.15.4). Catalysed by steroid 11beta-monooxygenase: 112976664.
  21-Deoxycortisol => 11beta-Hydroxyandrost-4-ene-3,17-dione. 21-Deoxycortisol + [Reduced NADPH---hemoprotein reductase] + Oxygen <=> 11beta-Hydroxyandrost-4-ene-3,17-dione + Acetate + [Oxidized NADPH---hemoprotein reductase] + H2O (R13460, EC 1.14.14.32). Catalysed by steroid 17alpha-monooxygenase / 17alpha-hydroxyprogesterone deacetylase: 112967993.
  17alpha-Hydroxyprogesterone => Androstenedione. 17alpha-Hydroxyprogesterone + [Reduced NADPH---hemoprotein reductase] + Oxygen <=> Androstenedione + Acetate + [Oxidized NADPH---hemoprotein reductase] + H2O (R08518, EC 1.14.14.32). Catalysed by steroid 17alpha-monooxygenase / 17alpha-hydroxyprogesterone deacetylase: 112967993.
  Androstenedione => 5beta-Androstane-3,17-dione. 5beta-Androstane-3,17-dione + NADP+ <=> H+ + NADPH + Androstenedione (R01835, EC 1.3.1.3). Catalysed by 3-oxo-5-beta-steroid 4-dehydrogenase: AKR1D1.
  Etiocholanolone => Etiocholan-3alpha-ol-17-one 3-glucuronide. Etiocholanolone + UDP-glucuronate <=> Etiocholan-3alpha-ol-17-one 3-glucuronide + UDP (R04352, EC 2.4.1.17). Catalysed by glucuronosyltransferase: 112970802, 112970805, 112970806, 112970807, 112972174.
  Androstenedione => 11beta-Hydroxyandrost-4-ene-3,17-dione. 2 Reduced adrenal ferredoxin + Androstenedione + Oxygen + 2 H+ <=> 11beta-Hydroxyandrost-4-ene-3,17-dione + 2 Oxidized adrenal ferredoxin + H2O (R02725, EC 1.14.15.4). Catalysed by steroid 11beta-monooxygenase: 112976664.
  Androstenedione => 5alpha-Androstane-3,17-dione. 5alpha-Androstane-3,17-dione + NADP+ <=> Androstenedione + NADPH + H+ (R10242, EC 1.3.1.22). Catalysed by 3-oxo-5-alpha-steroid 4-dehydrogenase 1: SRD5A1; 3-oxo-5-alpha-steroid 4-dehydrogenase 2: SRD5A2; 3-oxo-5-alpha-steroid 4-dehydrogenase 3 / polyprenol reductase: SRD5A3.
  5alpha-Androstane-3,17-dione => Androsterone. Androsterone + NAD+ <=> 5alpha-Androstane-3,17-dione + NADH + H+ (R02476, EC 1.1.1.239). Catalysed by 17beta-estradiol 17-dehydrogenase / all-trans-retinol dehydrogenase (NAD+) / 3alpha(17beta)-hydroxysteroid dehydrogenase (NAD+): 112962016.
  Androsterone => Androsterone glucuronide. Androsterone + UDP-glucuronate <=> Androsterone glucuronide + UDP (R02478, EC 2.4.1.17). Catalysed by glucuronosyltransferase: 112970802, 112970805, 112970806, 112970807, 112972174.
  Cholesterol => Cholesterol sulfate. Cholesterol + Sulfate <=> Cholesterol sulfate + H2O (R08941, EC 3.1.6.2). Catalysed by steryl-sulfatase: STS.
  Cholesterol => Cholesterol sulfate. Cholesterol + 3'-Phosphoadenylyl sulfate <=> Cholesterol sulfate + Adenosine 3',5'-bisphosphate (R08977, EC 2.8.2.2). Catalysed by alcohol sulfotransferase: SULT2A1, 112967833.
  20alpha-Hydroxycholesterol => 17alpha,20alpha-Dihydroxycholesterol. 20alpha-Hydroxycholesterol + [Reduced NADPH---hemoprotein reductase] + Oxygen <=> 17alpha,20alpha-Dihydroxycholesterol + [Oxidized NADPH---hemoprotein reductase] + H2O (R04853, EC 1.14.14.19). Catalysed by steroid 17alpha-monooxygenase / 17alpha-hydroxyprogesterone deacetylase: 112967993.
  17alpha,20alpha-Dihydroxycholesterol => 4-Methylpentanal + 17alpha-Hydroxypregnenolone. 17alpha,20alpha-Dihydroxycholesterol + 2 Oxygen + 4 H+ + 4 Reduced adrenal ferredoxin <=> 17alpha-Hydroxypregnenolone + 4-Methylpentanal + 3 H2O + 4 Oxidized adrenal ferredoxin (R04676, EC 1.14.15.6). Catalysed by cholesterol monooxygenase (side-chain-cleaving): 112967327.
  Progesterone => 5alpha-Pregnane-3,20-dione. 5alpha-Pregnane-3,20-dione + NADP+ <=> Progesterone + NADPH + H+ (R02208, EC 1.3.1.22). Catalysed by 3-oxo-5-alpha-steroid 4-dehydrogenase 1: SRD5A1; 3-oxo-5-alpha-steroid 4-dehydrogenase 2: SRD5A2; 3-oxo-5-alpha-steroid 4-dehydrogenase 3 / polyprenol reductase: SRD5A3.
  Allopregnanolone => 5alpha-Pregnane-3alpha,17alpha-diol-20-one. Allopregnanolone + [Reduced NADPH---hemoprotein reductase] + Oxygen <=> 5alpha-Pregnane-3alpha,17alpha-diol-20-one + [Oxidized NADPH---hemoprotein reductase] + H2O (R13213, EC 1.14.14.19). Catalysed by steroid 17alpha-monooxygenase / 17alpha-hydroxyprogesterone deacetylase: 112967993.
  5alpha-Pregnane-3,20-dione => 5alpha-Pregnan-17alpha-ol-3,20-dione. 5alpha-Pregnane-3,20-dione + [Reduced NADPH---hemoprotein reductase] + Oxygen <=> 5alpha-Pregnan-17alpha-ol-3,20-dione + [Oxidized NADPH---hemoprotein reductase] + H2O (R13212, EC 1.14.14.19). Catalysed by steroid 17alpha-monooxygenase / 17alpha-hydroxyprogesterone deacetylase: 112967993.
  Progesterone <=> 5beta-Pregnane-3,20-dione. 5beta-Pregnane-3,20-dione + Acceptor <=> Progesterone + Reduced acceptor (R02215, EC 1.3.99.6). Catalysed by 3-oxo-5-beta-steroid 4-dehydrogenase: AKR1D1.
  Progesterone => 11beta-Hydroxyprogesterone. Progesterone + 2 Reduced ferredoxin + Oxygen + 2 H+ <=> 11beta-Hydroxyprogesterone + 2 Oxidized ferredoxin + H2O (R02218, EC 1.14.15.4). Catalysed by steroid 11beta-monooxygenase: 112976664.
  Corticosterone => 11-Dehydrocorticosterone. Corticosterone + NAD+ <=> 11-Dehydrocorticosterone + NADH + H+ (R03847, EC 1.1.1.-). Catalysed by corticosteroid 11-beta-dehydrogenase isozyme 2: HSD11B2.
  Corticosterone => 11-Dehydrocorticosterone. Corticosterone + NADP+ <=> 11-Dehydrocorticosterone + NADPH + H+ (R03848, EC 1.1.1.146). Catalysed by corticosteroid 11-beta-dehydrogenase isozyme 1: 112970600, 112971588, 112971589.
  11beta-Hydroxyprogesterone => 21-Deoxycortisol. 21-Deoxycortisol + [Oxidized NADPH---hemoprotein reductase] + H2O <=> 11beta-Hydroxyprogesterone + [Reduced NADPH---hemoprotein reductase] + Oxygen (R04852, EC 1.14.14.19). Catalysed by steroid 17alpha-monooxygenase / 17alpha-hydroxyprogesterone deacetylase: 112967993.
  Progesterone => 5beta-Pregnane-3,20-dione. Progesterone + NADPH + H+ <=> 5beta-Pregnane-3,20-dione + NADP+ (R02219, EC 1.3.1.3). Catalysed by 3-oxo-5-beta-steroid 4-dehydrogenase: AKR1D1.
  Dehydroepiandrosterone => Dehydroepiandrosterone sulfate. 3'-Phosphoadenylyl sulfate + Dehydroepiandrosterone <=> Adenosine 3',5'-bisphosphate + Dehydroepiandrosterone sulfate (R03405, EC 2.8.2.2). Catalysed by alcohol sulfotransferase: SULT2A1, 112967833.
  Dehydroepiandrosterone sulfate => Dehydroepiandrosterone. Dehydroepiandrosterone sulfate + H2O <=> Dehydroepiandrosterone + Sulfate (R03404, EC 3.1.6.2). Catalysed by steryl-sulfatase: STS.
  Androstenediol => Testosterone. Testosterone + H+ + NADH <=> Androstenediol + NAD+ (R02499, EC 1.1.1.145, 5.3.3.1). Catalysed by 3beta-hydroxy-Delta5-steroid dehydrogenase / steroid Delta-isomerase: 112963963.
  Testosterone => 5beta-Dihydrotestosterone. 5beta-Dihydrotestosterone + NADP+ <=> Testosterone + NADPH + H+ (R02498, EC 1.3.1.3). Catalysed by 3-oxo-5-beta-steroid 4-dehydrogenase: AKR1D1.
  Testosterone => 19-Hydroxytestosterone. Testosterone + [Reduced NADPH---hemoprotein reductase] + Oxygen <=> 19-Hydroxytestosterone + [Oxidized NADPH---hemoprotein reductase] + H2O (R02501, EC 1.14.14.14). Catalysed by aromatase: 112963461.
  19-Hydroxytestosterone => 19-Oxotestosterone. 19-Hydroxytestosterone + [Reduced NADPH---hemoprotein reductase] + Oxygen <=> 19-Oxotestosterone + [Oxidized NADPH---hemoprotein reductase] + 2 H2O (R04761, EC 1.14.14.14). Catalysed by aromatase: 112963461.
  19-Oxotestosterone => Estradiol-17beta. 19-Oxotestosterone + Oxygen + [Reduced NADPH---hemoprotein reductase] <=> Estradiol-17beta + Formate + [Oxidized NADPH---hemoprotein reductase] + H2O (R03087, EC 1.14.14.14). Catalysed by aromatase: 112963461.
  Estradiol-17beta <=> Estrone. Estradiol-17beta + NAD+ <=> Estrone + NADH + H+ (R02352, EC 1.1.1.62). Catalysed by 17beta-estradiol 17-dehydrogenase: HSD17B1; 17beta-estradiol 17-dehydrogenase / very-long-chain 3-oxoacyl-CoA reductase: HSD17B12; 17beta-estradiol 17-dehydrogenase / 3alpha(17beta)-hydroxysteroid dehydrogenase (NAD+): HSD17B2; 17beta-estradiol 17-dehydrogenase / all-trans-retinol dehydrogenase (NAD+) / 3alpha(17beta)-hydroxysteroid dehydrogenase (NAD+): 112962016; 17beta-estradiol 17-dehydrogenase / 3beta-hydroxysteroid 3-dehydrogenase: HSD17B7.
  2-Hydroxyestrone => 2-Methoxyestrone. 2-Hydroxyestrone + S-Adenosyl-L-methionine <=> 2-Methoxyestrone + S-Adenosyl-L-homocysteine (R04762, EC 2.1.1.6). Catalysed by catechol O-methyltransferase: COMT (112978427), 112961378.
  2-Methoxyestrone => 2-Methoxyestrone 3-glucuronide. 2-Methoxyestrone + UDP-glucuronate <=> 2-Methoxyestrone 3-glucuronide + UDP (R04353, EC 2.4.1.17). Catalysed by glucuronosyltransferase: 112970802, 112970805, 112970806, 112970807, 112972174.
  Estrone => 16alpha-Hydroxyestrone. Estrone + H+ + Oxygen + NADPH <=> 16alpha-Hydroxyestrone + NADP+ + H2O (R02356, EC 1.14.14.1). Catalysed by cytochrome P450 family 3 subfamily A: 112974281, 112974330.
  Estrone => Estrone glucuronide. Estrone + UDP-glucuronate <=> Estrone glucuronide + UDP (R02358, EC 2.4.1.17). Catalysed by glucuronosyltransferase: 112970802, 112970805, 112970806, 112970807, 112972174.
  Estradiol-17beta <=> Estrone. Estradiol-17beta + NADP+ <=> Estrone + NADPH + H+ (R02353, EC 1.1.1.62). Catalysed by 17beta-estradiol 17-dehydrogenase: HSD17B1; 17beta-estradiol 17-dehydrogenase / very-long-chain 3-oxoacyl-CoA reductase: HSD17B12; 17beta-estradiol 17-dehydrogenase / 3alpha(17beta)-hydroxysteroid dehydrogenase (NAD+): HSD17B2; 17beta-estradiol 17-dehydrogenase / all-trans-retinol dehydrogenase (NAD+) / 3alpha(17beta)-hydroxysteroid dehydrogenase (NAD+): 112962016; 17beta-estradiol 17-dehydrogenase / 3beta-hydroxysteroid 3-dehydrogenase: HSD17B7.
  Estradiol-17beta => 2-Hydroxyestradiol. Estradiol-17beta + H+ + Oxygen + NADH <=> 2-Hydroxyestradiol + NAD+ + H2O (R03088, EC 1.14.14.1). Catalysed by cytochrome P450 family 1 subfamily B1: 112973407.
  2-Hydroxyestradiol => 2-Methoxy-17beta-estradiol. 2-Hydroxyestradiol + S-Adenosyl-L-methionine <=> 2-Methoxy-17beta-estradiol + S-Adenosyl-L-homocysteine (R04764, EC 2.1.1.6). Catalysed by catechol O-methyltransferase: COMT, 112961378.
  2-Methoxy-17beta-estradiol => 2-Methoxy-estradiol-17beta 3-glucuronide. 2-Methoxy-17beta-estradiol + UDP-glucuronate <=> 2-Methoxy-estradiol-17beta 3-glucuronide + UDP (R04354, EC 2.4.1.17). Catalysed by glucuronosyltransferase: 112970802, 112970805, 112970806, 112970807, 112972174.
  Estriol <=> 16alpha-Hydroxyestrone. Estriol + NAD+ <=> 16alpha-Hydroxyestrone + NADH + H+ (R04681, EC 1.1.1.62). Catalysed by 17beta-estradiol 17-dehydrogenase: HSD17B1; 17beta-estradiol 17-dehydrogenase / very-long-chain 3-oxoacyl-CoA reductase: HSD17B12; 17beta-estradiol 17-dehydrogenase / 3alpha(17beta)-hydroxysteroid dehydrogenase (NAD+): HSD17B2; 17beta-estradiol 17-dehydrogenase / all-trans-retinol dehydrogenase (NAD+) / 3alpha(17beta)-hydroxysteroid dehydrogenase (NAD+): 112962016; 17beta-estradiol 17-dehydrogenase / 3beta-hydroxysteroid 3-dehydrogenase: HSD17B7.
  Estriol <=> 16alpha-Hydroxyestrone. Estriol + NADP+ <=> 16alpha-Hydroxyestrone + NADPH + H+ (R04682, EC 1.1.1.62). Catalysed by 17beta-estradiol 17-dehydrogenase: HSD17B1; 17beta-estradiol 17-dehydrogenase / very-long-chain 3-oxoacyl-CoA reductase: HSD17B12; 17beta-estradiol 17-dehydrogenase / 3alpha(17beta)-hydroxysteroid dehydrogenase (NAD+): HSD17B2; 17beta-estradiol 17-dehydrogenase / all-trans-retinol dehydrogenase (NAD+) / 3alpha(17beta)-hydroxysteroid dehydrogenase (NAD+): 112962016; 17beta-estradiol 17-dehydrogenase / 3beta-hydroxysteroid 3-dehydrogenase: HSD17B7.
  Estriol => 16-Glucuronide-estriol. UDP-glucuronate + Estriol <=> UDP + 16-Glucuronide-estriol (R04683, EC 2.4.1.17). Catalysed by glucuronosyltransferase: 112970802, 112970805, 112970806, 112970807, 112972174.
  Estradiol-17beta => 2-Hydroxyestradiol. Estradiol-17beta + H+ + Oxygen + NADPH <=> 2-Hydroxyestradiol + NADP+ + H2O (R03090, EC 1.14.14.1). Catalysed by cytochrome P450 family 1 subfamily B1: 112973407.
  Estradiol-17beta => Estradiol-17beta 3-glucuronide. Estradiol-17beta + UDP-glucuronate <=> Estradiol-17beta 3-glucuronide + UDP (R03091, EC 2.4.1.17). Catalysed by glucuronosyltransferase: 112970802, 112970805, 112970806, 112970807, 112972174.
  Testosterone => Testosterone glucuronide. Testosterone + UDP-glucuronate <=> Testosterone glucuronide + UDP (R02502, EC 2.4.1.17). Catalysed by glucuronosyltransferase: 112970802, 112970805, 112970806, 112970807, 112972174.
  Dehydroepiandrosterone <=> 16alpha-Hydroxydehydroepiandrosterone. Dehydroepiandrosterone + H+ + Oxygen + NADPH <=> 16alpha-Hydroxydehydroepiandrosterone + NADP+ + H2O (R03408, EC 1.14.14.1). Catalysed by cytochrome P450 family 2 subfamily C: 112970877, 112961017; cytochrome P450 family 2 subfamily D: 112967724; cytochrome P450 family 3 subfamily A: 112974281, 112974330.
  16alpha-Hydroxydehydroepiandrosterone => 16alpha-Hydroxyandrost-4-ene-3,17-dione. 16alpha-Hydroxyandrost-4-ene-3,17-dione + H+ + NADH <=> 16alpha-Hydroxydehydroepiandrosterone + NAD+ (R04678, EC 1.1.1.145, 5.3.3.1). Catalysed by 3beta-hydroxy-Delta5-steroid dehydrogenase / steroid Delta-isomerase: 112963963.
  Dehydroepiandrosterone => 7alpha-Hydroxydehydroepiandrosterone. Dehydroepiandrosterone + Oxygen + [Reduced NADPH---hemoprotein reductase] <=> 7alpha-Hydroxydehydroepiandrosterone + [Oxidized NADPH---hemoprotein reductase] + H2O (R08961, EC 1.14.14.23). Catalysed by cholesterol 7alpha-monooxygenase: 112960451.
  Aldosterone => 11beta,21-Dihydroxy-3,20-oxo-5beta-pregnan-18-al. 11beta,21-Dihydroxy-3,20-oxo-5beta-pregnan-18-al + NADP+ <=> Aldosterone + NADPH + H+ (R03713, EC 1.3.1.3). Catalysed by 3-oxo-5-beta-steroid 4-dehydrogenase: AKR1D1.
  Cortisone => 17alpha,21-Dihydroxy-5beta-pregnane-3,11,20-trione. 17alpha,21-Dihydroxy-5beta-pregnane-3,11,20-trione + NADP+ <=> Cortisone + NADPH + H+ (R02893, EC 1.3.1.3). Catalysed by 3-oxo-5-beta-steroid 4-dehydrogenase: AKR1D1.
  Tetrahydrocorticosterone => 3alpha,21-Dihydroxy-5beta-pregnane-11,20-dione. Tetrahydrocorticosterone + NADP+ <=> 3alpha,21-Dihydroxy-5beta-pregnane-11,20-dione + NADPH + H+ (R04840, EC 1.1.1.146). Catalysed by corticosteroid 11-beta-dehydrogenase isozyme 1: 112970600, 112971588, 112971589.

[Other genes on the map]
  DHRS11 (112968787): dehydrogenase/reductase SDR family member 11 isoform X1 [K22970; EC 1.1.1.62, 1.1.1.270]

[Compounds on the reference map, across all species]
Cholesterol; Androstenedione; Progesterone; Estrone; Androsterone; Testosterone; 5alpha-Androstane-3,17-dione; Cortisol; Cortisone; Estradiol-17beta; 18-Hydroxycorticosterone; 17alpha-Hydroxyprogesterone; Dehydroepiandrosterone; Aldosterone; Pregnenolone; Corticosterone; 4-Methylpentanal; Estradiol-17alpha; Estrone 3-sulfate; 11-Deoxycorticosterone; 5alpha-Pregnane-3,20-dione; 11alpha-Hydroxyprogesterone; 5beta-Androstane-3,17-dione; Androstan-3alpha,17beta-diol; Dihydrotestosterone; 6beta-Hydroxy-17beta-estradiol; 20alpha-Hydroxy-4-pregnen-3-one; Androstenediol; Etiocholanolone; 17alpha,20alpha-Dihydroxypregn-4-en-3-one; Dehydroepiandrosterone sulfate; Testololactone; 17alpha-Hydroxypregnenolone; 16alpha-Hydroxydehydroepiandrosterone; 16alpha-Hydroxyandrost-4-ene-3,17-dione; Estriol; 11beta-Hydroxyandrost-4-ene-3,17-dione; Adrenosterone; 19-Hydroxyandrost-4-ene-3,17-dione; 7alpha-Hydroxytestosterone; 5beta-Dihydrotestosterone; 19-Hydroxytestosterone; 19-Oxotestosterone; 7alpha-Hydroxyandrost-4-ene-3,17-dione; 19-Oxoandrost-4-ene-3,17-dione; 2-Hydroxyestrone; 2-Methoxyestrone; 16alpha-Hydroxyestrone; 2-Hydroxyestradiol; 2-Methoxy-17beta-estradiol; 17alpha,21-Dihydroxy-5beta-pregnane-3,11,20-trione; Tetrahydrocortisone; Dihydrocortisol; Urocortisol; 11beta,21-Dihydroxy-3,20-oxo-5beta-pregnan-18-al; 3alpha,11beta,21-Trihydroxy-20-oxo-5beta-pregnan-18-al; 11beta,21-Dihydroxy-5beta-pregnane-3,20-dione; Tetrahydrocorticosterone; 21-Hydroxy-5beta-pregnane-3,11,20-trione; 3alpha,21-Dihydroxy-5beta-pregnane-11,20-dione; 5beta-Pregnane-3,20-dione; Pregnanolone; Cortolone; Cortol; 3alpha,20alpha,21-Trihydroxy-5beta-pregnan-11-one; Pregnanediol; 21-Hydroxypregnenolone; 17alpha,21-Dihydroxypregnenolone; 11-Deoxycortisol; 11beta,17alpha,21-Trihydroxypregnenolone; 11-Dehydrocorticosterone; 21-Deoxycortisol; 11beta-Hydroxyprogesterone; 17alpha,20alpha-Dihydroxycholesterol; 20alpha-Hydroxycholesterol; 20alpha,22beta-Dihydroxycholesterol; 22(R)-Hydroxycholesterol; Estradiol-17beta 3-glucuronide; 16-Glucuronide-estriol; Estradiol-17beta 3-sulfate; 2-Methoxyestrone 3-sulfate; 2-Methoxyestradiol-17beta 3-sulfate; 2-Methoxy-estradiol-17beta 3-glucuronide; 2-Methoxyestrone 3-glucuronide; Estrone glucuronide; Testosterone glucuronide; Androsterone glucuronide; Etiocholan-3alpha-ol-17-one 3-glucuronide; Allopregnanolone; Allotetrahydrodeoxycorticosterone; 7alpha-Hydroxypregnenolone; Aldosterone hemiacetal; 5alpha-Dihydrodeoxycorticosterone; 5alpha-Pregnan-20alpha-ol-3-one; 5alpha-Pregnane-3alpha,20alpha-diol; Cholesterol sulfate; 3beta-Hydroxypregn-5-en-20-one sulfate; 7alpha-Hydroxydehydroepiandrosterone; 11beta,17beta-Dihydroxy-4-androsten-3-one; 5alpha-Pregnan-17alpha-ol-3,20-dione; 5alpha-Pregnane-3alpha,17alpha-diol-20-one

This pathway is Steroid hormone biosynthesis - Apteryx rowi (Okarito brown kiwi).
KEGG pathway arow00140
Class: Metabolism > Lipid metabolism

Steroid hormones derived from cholesterol are a class of biologically active compounds in vertebrates. The cholesterol side-chain cleavage enzyme CYP11A1 catalyzes conversion of cholesterol, a C27 compound, to the first C21 steroid, pregnenolone, which is converted by a bifunctional enzyme complex to the gestagen hormone, progesterone. Pregnenolone and progesterone are the starting materials for the three groups of steroids: C21 steroids of glucocorticoids and mineralocorticoids, C19 steroids of androgens, and C18 steroids of estrogens. (i) Progesterone is converted by hydroxylations at carbons 21 and 11 to corticosterone, which is further modified by hydroxylation and oxydoreduction at carbon 18 to yield aldosterone, a mineralcorticoid. Cortisol, the main glucocorticoid, is formed from 17alpha-hydroxyprogesterone with 11-deoxycortisol as an intermediate. (ii) Male hormone testosterone is formed from pregnenolone by two pathways, delta5 pathway via dehydroepiandrosterone and delta4 pathway via androstenedione. The enzyme CYP17A1 is responsible for the 17,20 lyase and 17alpha-hydroxylase activities in respective pathways. (iii) Female hormones estrone and estradiol are formed from testosterone and 4-androstene-3,17-dione by oxidative removal of the C19 methyl group and subsequent aromatization of ring A. In addition to these three groups, recent studies show that there is another group, termed neurosteroids, synthesized in the brain rather than the peripheral endocrine gland.

[Modules complete in this genome]
  Steroid hormone biosynthesis, cholesterol => pregnenolone => progesterone (M00107)
  C19/C18-Steroid hormone biosynthesis, pregnenolone => androstenedione => estrone (M00110)
  C19-Steroid hormone biosynthesis, pregnenolone => testosterone => dihydrotestosterone (M00976)

[Related pathways]
  Steroid biosynthesis
